One subsystem of EMBL GEMs Phycicoccus cremeus CGMCC 1 6963, a genome-scale metabolic model of Phycicoccus cremeus CGMCC 1 6963: 6 reactions and 8 genes.
The model file names no subsystems; reactions are grouped by the subsystem or pathway that their identifiers have in BiGG, VMH, KEGG or MetaCyc, so a group may be only a fragment of its pathway.

reaction | equation | compartment | EC | gene rule | PMID
Alanine racemase | L-Alanine <-> D-Alanine | cytosol | 5.1.1.1 | WP_091762192.1 | -
D-Amino acid dehydrogenase | D-Alanine + FAD + H2O -> FADH2 + Ammonium + Pyruvate | cytosol | 1.4.99.1 | WP_091759182.1 | -
L-alanine transaminase | 2-Oxoglutarate + L-Alanine <-> L-Glutamate + Pyruvate | cytosol | 2.6.1.2 | WP_091756151.1 or WP_091758053.1 or WP_091760099.1 | -
Aspartate transaminase | 2-Oxoglutarate + L-Aspartate <-> L-Glutamate + Oxaloacetate | cytosol | 2.6.1.1 | WP_091758140.1 or WP_091760099.1 | -
Asparagine synthase (glutamine-hydrolysing) | L-Aspartate + ATP + L-Glutamine + H2O -> AMP + L-Asparagine + L-Glutamate + H+ + Diphosphate | cytosol | 6.3.5.4 | WP_091763276.1 | -
L-aspartate oxidase | L-Aspartate + H2O + O2 -> Hydrogen peroxide + Ammonium + Oxaloacetate | cytosol | 1.4.3.2 | WP_091763006.1 | -

Genes: WP_091762192.1, WP_091756151.1, WP_091758053.1, WP_091760099.1, WP_091763276.1, WP_091763006.1, WP_091758140.1, WP_091759182.1

Subsystem: Alanine and Aspartate Metabolism